L-valine biosynthesis in Gordonia humi

Class: Amino-acid biosynthesis. Proteins placed by automatic annotation (unreviewed entries).

Sub-pathway: L-valine from pyruvate
Step 1 of 4: acetolactate synthase (EC 2.2.1.6). Genes: BKA16_003697 (A0A840EVY6), BKA16_000842 (A0A840F1T2), BKA16_000549 (A0A840F347), BKA16_003696 (A0A840F3D1), BKA16_004311 (A0A840F856), BKA16_004092 (A0A840FBN3)
  2 pyruvate + H(+) = (2S)-2-acetolactate + CO2 [RHEA:25249]
Step 2 of 4: ketol-acid reductoisomerase (NADP(+)) (EC 1.1.1.86); ketol-acid reductoisomerase [NAD(P)(+)] (EC 1.1.1.383). Genes: ilvC (BKA16_003695, A0A840F3S9)
  (2R)-2,3-dihydroxy-3-methylbutanoate + NADP(+) = (2S)-2-acetolactate + NADPH + H(+) [RHEA:22068]
  (2R,3R)-2,3-dihydroxy-3-methylpentanoate + NADP(+) = (S)-2-ethyl-2-hydroxy-3-oxobutanoate + NADPH + H(+) [RHEA:13493]
Step 3 of 4: dihydroxy-acid dehydratase (EC 4.2.1.9). Genes: ilvD (BKA16_003700, A0A840F3W4)
  (2R)-2,3-dihydroxy-3-methylbutanoate = 3-methyl-2-oxobutanoate + H2O [RHEA:24809]
  (2R,3R)-2,3-dihydroxy-3-methylpentanoate = (S)-3-methyl-2-oxopentanoate + H2O [RHEA:27694]
Step 4 of 4: branched-chain-amino-acid transaminase (EC 2.6.1.42). Genes: BKA16_003500 (A0A840F3A4)
  L-leucine + 2-oxoglutarate = 4-methyl-2-oxopentanoate + L-glutamate [RHEA:18321]
  L-valine + 2-oxoglutarate = 3-methyl-2-oxobutanoate + L-glutamate [RHEA:24813]
  L-isoleucine + 2-oxoglutarate = (S)-3-methyl-2-oxopentanoate + L-glutamate [RHEA:24801]
